Organism: Aristophania vespae. Proteins placed by automatic annotation (unreviewed entries).

Member: fructose-bisphosphate aldolase (EC 4.1.2.13). Genes: fbaA (GT348_00375, A0A6P1NBT9)
  beta-D-fructose 1,6-bisphosphate = D-glyceraldehyde 3-phosphate + dihydroxyacetone phosphate [RHEA:14729]

Pathway: Calvin cycle (carbohydrate biosynthesis) in Aristophania vespae.
